Transport in unclassified Lachnospiraceae (metagenomic species pangenome msp_0563)
Subsystem of Gut microbiome atlas model msp_0563, a genome-scale metabolic model of unclassified Lachnospiraceae (metagenomic species pangenome msp_0563). It holds 161 reactions.
The model file names no subsystems; reactions are grouped by the subsystem or pathway that their identifiers have in BiGG, VMH, KEGG or MetaCyc, so a group may be only a fragment of its pathway.

reaction | equation | compartment | EC | gene rule | PMID
t_Cl | Cl- [boundary] ⇌ Cl- [cytosol] | several | - | - | -
t_Sulfate | Sulfate [boundary] ⇌ Sulfate [cytosol] | several | - | - | -
t_Cu2+ | Cu2+ [boundary] ⇌ Cu2+ [cytosol] | several | - | - | -
t_Mg | Mg [boundary] ⇌ Mg [cytosol] | several | - | - | -
t_Ca2+ | Ca2+ [boundary] ⇌ Ca2+ [cytosol] | several | - | - | -
t_NH3 | NH3 [boundary] ⇌ NH3 [cytosol] | several | - | - | -
t_H2O | H2O [boundary] ⇌ H2O [cytosol] | several | - | - | -
t_Biomass | Biomass [boundary] ⇌ Biomass [cytosol] | several | - | - | -
t_D-Lactate | D-Lactate [boundary] ⇌ D-Lactate [cytosol] | several | - | - | -
t_Ethanol | Ethanol [boundary] ⇌ Ethanol [cytosol] | several | - | - | -
t_Formate | Formate [boundary] ⇌ Formate [cytosol] | several | - | - | -
t_H2 | H2 [boundary] ⇌ H2 [cytosol] | several | - | - | -
t_L-Lactate | L-Lactate [boundary] ⇌ L-Lactate [cytosol] | several | - | - | -
t_Nitrite | Nitrite [boundary] ⇌ Nitrite [cytosol] | several | - | - | -
t_Phosphate | Phosphate [boundary] ⇌ Phosphate [cytosol] | several | - | - | -
t_Propionate | Propionate [boundary] ⇌ Propionate [cytosol] | several | - | - | -
t_O2 | O2 [boundary] ⇌ O2 [cytosol] | several | - | - | -
t_D-Glucose | D-Glucose [boundary] ⇌ D-Glucose [cytosol] | several | - | - | -
t_CO2 | CO2 [boundary] ⇌ CO2 [cytosol] | several | - | - | -
t_Acetate | Acetate [boundary] ⇌ Acetate [cytosol] | several | - | - | -
t_Succinate | Succinate [boundary] ⇌ Succinate [cytosol] | several | - | - | -
t_H2S | H2S [boundary] ⇌ H2S [cytosol] | several | - | - | -
t_Fe2 | Fe2+ [boundary] ⇌ Fe2+ [cytosol] | several | - | - | -
t_fe3 | fe3 [boundary] ⇌ fe3 [cytosol] | several | - | - | -
t_Acetaldehyde | Acetaldehyde [boundary] ⇌ Acetaldehyde [cytosol] | several | - | - | -
t_Adenosine | Adenosine [boundary] ⇌ Adenosine [cytosol] | several | - | - | -
t_Allantoin | Allantoin [boundary] ⇌ Allantoin [cytosol] | several | - | - | -
t_AMP | AMP [boundary] ⇌ AMP [cytosol] | several | - | - | -
t_Amylotriose | Amylotriose [boundary] ⇌ Amylotriose [cytosol] | several | - | - | -
t_BIOT | BIOT [boundary] ⇌ BIOT [cytosol] | several | - | - | -
t_Choline | Choline [boundary] ⇌ Choline [cytosol] | several | - | - | -
t_Cytidine | Cytidine [boundary] ⇌ Cytidine [cytosol] | several | - | - | -
t_Cytosine | Cytosine [boundary] ⇌ Cytosine [cytosol] | several | - | - | -
t_DAlanine | D-Alanine [boundary] ⇌ D-Alanine [cytosol] | several | - | - | -
t_Deoxyadenosine | Deoxyadenosine [boundary] ⇌ Deoxyadenosine [cytosol] | several | - | - | -
t_Deoxycytidine | Deoxycytidine [boundary] ⇌ Deoxycytidine [cytosol] | several | - | - | -
t_Deoxyguanosine | Deoxyguanosine [boundary] ⇌ Deoxyguanosine [cytosol] | several | - | - | -
t_Deoxyinosine | Deoxyinosine [boundary] ⇌ Deoxyinosine [cytosol] | several | - | - | -
t_Deoxyuridine | Deoxyuridine [boundary] ⇌ Deoxyuridine [cytosol] | several | - | - | -
t_DRibose | D-Ribose [boundary] ⇌ D-Ribose [cytosol] | several | - | - | -
t_DSerine | D-Serine [boundary] ⇌ D-Serine [cytosol] | several | - | - | -
t_Glycerol | Glycerol [boundary] ⇌ Glycerol [cytosol] | several | - | - | -
t_GSH | GSH [boundary] ⇌ GSH [cytosol] | several | - | - | -
t_Guanine | Guanine [boundary] ⇌ Guanine [cytosol] | several | - | - | -
t_H2S2O3 | H2S2O3 [boundary] ⇌ H2S2O3 [cytosol] | several | - | - | -
t_Heme | Heme [boundary] ⇌ Heme [cytosol] | several | - | - | -
t_Homocysteine | Homocysteine [boundary] ⇌ Homocysteine [cytosol] | several | - | - | -
t_HYXN | HYXN [boundary] ⇌ HYXN [cytosol] | several | - | - | -
t_Inosine | Inosine [boundary] ⇌ Inosine [cytosol] | several | - | - | -
t_LACT | LACT [boundary] ⇌ LACT [cytosol] | several | - | - | -
t_LAlanine | L-Alanine [boundary] ⇌ L-Alanine [cytosol] | several | - | - | -
t_LArabinose | L-Arabinose [boundary] ⇌ L-Arabinose [cytosol] | several | - | - | -
t_LArginine | L-Arginine [boundary] ⇌ L-Arginine [cytosol] | several | - | - | -
t_LAsparagine | L-Asparagine [boundary] ⇌ L-Asparagine [cytosol] | several | - | - | -
t_LAspartate | L-Aspartate [boundary] ⇌ L-Aspartate [cytosol] | several | - | - | -
t_LCysteine | L-Cysteine [boundary] ⇌ L-Cysteine [cytosol] | several | - | - | -
t_LGlutamate | L-Glutamate [boundary] ⇌ L-Glutamate [cytosol] | several | - | - | -
t_LGlutamine | L-Glutamine [boundary] ⇌ L-Glutamine [cytosol] | several | - | - | -
t_LHistidine | L-Histidine [boundary] ⇌ L-Histidine [cytosol] | several | - | - | -
t_LInositol | L-Inositol [boundary] ⇌ L-Inositol [cytosol] | several | - | - | -
t_LIsoleucine | L-Isoleucine [boundary] ⇌ L-Isoleucine [cytosol] | several | - | - | -
t_LLeucine | L-Leucine [boundary] ⇌ L-Leucine [cytosol] | several | - | - | -
t_LLysine | L-Lysine [boundary] ⇌ L-Lysine [cytosol] | several | - | - | -
t_LMethionine | L-Methionine [boundary] ⇌ L-Methionine [cytosol] | several | - | - | -
t_LPhenylalanine | L-Phenylalanine [boundary] ⇌ L-Phenylalanine [cytosol] | several | - | - | -
t_LThreonine | L-Threonine [boundary] ⇌ L-Threonine [cytosol] | several | - | - | -
t_LTryptophan | L-Tryptophan [boundary] ⇌ L-Tryptophan [cytosol] | several | - | - | -
t_LTyrosine | L-Tyrosine [boundary] ⇌ L-Tyrosine [cytosol] | several | - | - | -
t_LValine | L-Valine [boundary] ⇌ L-Valine [cytosol] | several | - | - | -
t_Maltose | Maltose [boundary] ⇌ Maltose [cytosol] | several | - | - | -
t_Niacin | Niacin [boundary] ⇌ Niacin [cytosol] | several | - | - | -
t_Ornithine | Ornithine [boundary] ⇌ Ornithine [cytosol] | several | - | - | -
t_PPi | PPi [boundary] ⇌ PPi [cytosol] | several | - | - | -
t_Pyridoxol | Pyridoxol [boundary] ⇌ Pyridoxol [cytosol] | several | - | - | -
t_XAN | XAN [boundary] ⇌ XAN [cytosol] | several | - | - | -
t_5Deoxyadenosine | 5'-Deoxyadenosine [boundary] ⇌ 5'-Deoxyadenosine [cytosol] | several | - | - | -
t_Acetoacetate | Acetoacetate [boundary] ⇌ Acetoacetate [cytosol] | several | - | - | -
t_BET | BET [boundary] ⇌ BET [cytosol] | several | - | - | -
t_Calomide | Calomide [boundary] ⇌ Calomide [cytosol] | several | - | - | -
t_Cbl | Cbl [boundary] ⇌ Cbl [cytosol] | several | - | - | -
t_Citrate | Citrate [boundary] ⇌ Citrate [cytosol] | several | - | - | -
t_CysGly | Cys-Gly [boundary] ⇌ Cys-Gly [cytosol] | several | - | - | -
t_Dulcose | Dulcose [boundary] ⇌ Dulcose [cytosol] | several | - | - | -
t_Glycine | Glycine [boundary] ⇌ Glycine [cytosol] | several | - | - | -
t_Glycolaldehyde | Glycolaldehyde [boundary] ⇌ Glycolaldehyde [cytosol] | several | - | - | -
t_LProline | L-Proline [boundary] ⇌ L-Proline [cytosol] | several | - | - | -
t_Maltohexaose | Maltohexaose [boundary] ⇌ Maltohexaose [cytosol] | several | - | - | -
t_Methanol | Methanol [boundary] ⇌ Methanol [cytosol] | several | - | - | -
t_NAcetylDglucosamine | N-Acetyl-D-glucosamine [boundary] ⇌ N-Acetyl-D-glucosamine [cytosol] | several | - | - | -
t_PM | PM [boundary] ⇌ PM [cytosol] | several | - | - | -
t_Putrescine | Putrescine [boundary] ⇌ Putrescine [cytosol] | several | - | - | -
t_Pyridoxal | Pyridoxal [boundary] ⇌ Pyridoxal [cytosol] | several | - | - | -
t_Riboflavin | Riboflavin [boundary] ⇌ Riboflavin [cytosol] | several | - | - | -
t_Sorbitol | Sorbitol [boundary] ⇌ Sorbitol [cytosol] | several | - | - | -
t_Spermidine | Spermidine [boundary] ⇌ Spermidine [cytosol] | several | - | - | -
t_Sucrose | Sucrose [boundary] ⇌ Sucrose [cytosol] | several | - | - | -
t_Taurine | Taurine [boundary] ⇌ Taurine [cytosol] | several | - | - | -
t_Thiamin | Thiamin [boundary] ⇌ Thiamin [cytosol] | several | - | - | -
t_Thyminose | Thyminose [boundary] ⇌ Thyminose [cytosol] | several | - | - | -
t_Uracil | Uracil [boundary] ⇌ Uracil [cytosol] | several | - | - | -
t_Uridine | Uridine [boundary] ⇌ Uridine [cytosol] | several | - | - | -
t_Mn2+ | Mn2+ [boundary] ⇌ Mn2+ [cytosol] | several | - | - | -
t_Formaldehyde | Formaldehyde [boundary] ⇌ Formaldehyde [cytosol] | several | - | - | -
t_Fumarate | Fumarate [boundary] ⇌ Fumarate [cytosol] | several | - | - | -
t_Oxidized glutathione | Oxidized glutathione [boundary] ⇌ Oxidized glutathione [cytosol] | several | - | - | -
t_Adenine | Adenine [boundary] ⇌ Adenine [cytosol] | several | - | - | -
t_Nicotinamide | Nicotinamide [boundary] ⇌ Nicotinamide [cytosol] | several | - | - | -
t_4-Hydroxybenzoate | 4-Hydroxybenzoate [boundary] ⇌ 4-Hydroxybenzoate [cytosol] | several | - | - | -
t_Co2+ | Co2+ [boundary] ⇌ Co2+ [cytosol] | several | - | - | -
t_D-Arabinose | D-Arabinose [boundary] ⇌ D-Arabinose [cytosol] | several | - | - | -
t_D-Glutamate | D-Glutamate [boundary] ⇌ D-Glutamate [cytosol] | several | - | - | -
t_Chorismate | Chorismate [boundary] ⇌ Chorismate [cytosol] | several | - | - | -
t_Folate | Folate [boundary] ⇌ Folate [cytosol] | several | - | - | -
t_N-Acetyl-D-mannosamine | N-Acetyl-D-mannosamine [boundary] ⇌ N-Acetyl-D-mannosamine [cytosol] | several | - | - | -
t_Siroheme | Siroheme [boundary] ⇌ Siroheme [cytosol] | several | - | - | -
t_Menaquinone 7 | Menaquinone 7 [boundary] ⇌ Menaquinone 7 [cytosol] | several | - | - | -
rxn13727: NADH dehydrogenase (menaquinone-7 & 4 protons) | NADH [cytosol] + 5 H+ [cytosol] + Menaquinone 7 [cytosol] → NAD [cytosol] + mql7 [cytosol] + 4 H+ [extracellularC] | several | 1.6.5.3 | - | -
rxn12665: NADH dehydrogenase (Menaquinone 7 & 2 protons) | NADH [cytosol] + 3 H+ [cytosol] + Menaquinone 7 [cytosol] → NAD [cytosol] + mql7 [cytosol] + 2 H+ [extracellularC] | several | - | - | -
t_2-Demethylmenaquinone 8 | 2-Demethylmenaquinone 8 [boundary] ⇌ 2-Demethylmenaquinone 8 [cytosol] | several | - | - | -
rxn08974: NADH dehydrogenase (demethylmenaquinone-8 & 3 protons) (periplasm) | NADH [cytosol] + 2-Demethylmenaquinone 8 [cytosol] + H+ [extracellularC] → NAD [cytosol] + 2-Demethylmenaquinol 8 [cytosol] | several | 1.6.5.3 | - | -
rxn10124: NADH dehydrogenase (demethylmenaquinone-8 & 2.8 protons) | NADH [cytosol] + 3.8 H+ [cytosol] + 2-Demethylmenaquinone 8 [cytosol] → NAD [cytosol] + 2-Demethylmenaquinol 8 [cytosol] + 2.8 H+ [extracellularC] | several | 1.6.5.3 | - | -
t_Menaquinone 8 | Menaquinone 8 [boundary] ⇌ Menaquinone 8 [cytosol] | several | - | - | -
rxn08973: NADH dehydrogenase (menaquinone-8 & 3 protons) (periplasm) | NADH [cytosol] + 4 H+ [cytosol] + Menaquinone 8 [cytosol] → NAD [cytosol] + Menaquinol 8 [cytosol] + 3 H+ [extracellularC] | several | 1.6.5.3 | - | -
rxn10123: NADH dehydrogenase (menaquinone-8 & 2 protons) | NADH [cytosol] + 3 H+ [cytosol] + Menaquinone 8 [cytosol] → NAD [cytosol] + Menaquinol 8 [cytosol] + 2 H+ [extracellularC] | several | 1.6.5.3 | - | -
t_Ubiquinone-8 | Ubiquinone-8 [boundary] ⇌ Ubiquinone-8 [cytosol] | several | - | - | -
t_2-Oxobutyrate | 2-Oxobutyrate [boundary] ⇌ 2-Oxobutyrate [cytosol] | several | - | - | -
t_3MOP | 3MOP [boundary] ⇌ 3MOP [cytosol] | several | - | - | -
t_ABEE | ABEE [boundary] ⇌ ABEE [cytosol] | several | - | - | -
t_Neu5Ac | Neu5Ac [boundary] ⇌ Neu5Ac [cytosol] | several | - | - | -
t_Glycerol-3-phosphate | Glycerol-3-phosphate [boundary] ⇌ Glycerol-3-phosphate [cytosol] | several | - | - | -
t_H+ | H+ [boundary] ⇌ H+ [cytosol] | several | - | - | -
t_indol | indol [boundary] ⇌ indol [cytosol] | several | - | - | -
t_Nicotinamide ribonucleotide | Nicotinamide ribonucleotide [boundary] ⇌ Nicotinamide ribonucleotide [cytosol] | several | - | - | -
t_PAN | PAN [boundary] ⇌ PAN [cytosol] | several | - | - | -
t_Pyridoxal phosphate | Pyridoxal phosphate [boundary] ⇌ Pyridoxal phosphate [cytosol] | several | - | - | -
t_Zn2+ | Zn2+ [boundary] ⇌ Zn2+ [cytosol] | several | - | - | -
t_1,2-Diacyl-sn-glycerol dioctadecanoyl | 1,2-Diacyl-sn-glycerol dioctadecanoyl [boundary] ⇌ 1,2-Diacyl-sn-glycerol dioctadecanoyl [cytosol] | several | - | - | -
t_meso-2,6-Diaminopimelate | meso-2,6-Diaminopimelate [boundary] ⇌ meso-2,6-Diaminopimelate [cytosol] | several | - | - | -
t_L-Serine | L-Serine [boundary] ⇌ L-Serine [cytosol] | several | - | - | -
t_D-Fructose | D-Fructose [boundary] ⇌ D-Fructose [cytosol] | several | - | - | -
t_D-Mannose | D-Mannose [boundary] ⇌ D-Mannose [cytosol] | several | - | - | -
t_D-Mannitol | D-Mannitol [boundary] ⇌ D-Mannitol [cytosol] | several | - | - | -
t_L-Rhamnose | L-Rhamnose [boundary] ⇌ L-Rhamnose [cytosol] | several | - | - | -
t_beta D-Galactose | beta D-Galactose [boundary] ⇌ beta D-Galactose [cytosol] | several | - | - | -
t_L-Fucose | L-Fucose [boundary] ⇌ L-Fucose [cytosol] | several | - | - | -
t_Arabinan | Arabinan [boundary] ⇌ Arabinan [cytosol] | several | - | - | -
t_Starch | Starch [boundary] ⇌ Starch [cytosol] | several | - | - | -
t_octanoate | octanoate [boundary] ⇌ octanoate [cytosol] | several | - | - | -
t_Melibiose | Melibiose [boundary] ⇌ Melibiose [cytosol] | several | - | - | -
t_Amylose | Amylose [boundary] ⇌ Amylose [cytosol] | several | - | - | -
t_Raffinose_Melitose | Melitose [boundary] ⇌ Melitose [cytosol] | several | - | - | -
t_Isovaleric_acid | Isovaleric acid [boundary] ⇌ Isovaleric acid [cytosol] | several | - | - | -
t_H2O2 | H2O2 [boundary] ⇌ H2O2 [cytosol] | several | - | - | -
t_Nitric_oxide | NO [boundary] ⇌ NO [cytosol] | several | - | - | -
rxn08972: NADH dehydrogenase (ubiquinone-8 & 3 protons) (periplasm) | NADH [cytosol] + 4 H+ [cytosol] + Ubiquinone-8 [cytosol] → NAD [cytosol] + Ubiquinol-8 [cytosol] + 3 H+ [extracellularC] | several | 1.6.5.3 | - | -
rxn06111: NADH:ubiquinone oxidoreductase | QH2 [cytosol] → Q [cytosol] + 2 H+ [extracellularC] | several | 1.6.5.3, 1.6.99.3 | - | -
rxn13726: NADH dehydrogenase (ubiquinone-8 & 4 protons) | NADH [cytosol] + 5 H+ [cytosol] + Ubiquinone-8 [cytosol] → NAD [cytosol] + Ubiquinol-8 [cytosol] + 4 H+ [extracellularC] | several | 1.6.5.3 | - | -
rxn13729: NADH dehydrogenase (methylmenaquinone-7 & 4 protons) | NADH [cytosol] + 5 H+ [cytosol] + methylmenaquinone 7 [cytosol] → NAD [cytosol] + methymenaquinol 7 [cytosol] + 4 H+ [extracellularC] | several | 1.6.5.3 | - | -
rxn10122: NADH dehydrogenase (ubiquinone-8 & 3.5 protons) | NADH [cytosol] + 4.5 H+ [cytosol] + Ubiquinone-8 [cytosol] → NAD [cytosol] + Ubiquinol-8 [cytosol] + 3.5 H+ [extracellularC] | several | 1.6.5.3 | - | -
t_Sulfite | Sulfite [boundary] ⇌ Sulfite [cytosol] | several | - | - | -
t_Nitrogen | N2 [boundary] ⇌ N2 [cytosol] | several | - | - | -